5-phospho-alpha-D-ribose 1-diphosphate biosynthesis in Ezakiella coagulans

Class: Metabolic intermediate biosynthesis. Proteins placed by automatic annotation (unreviewed entries).

Sub-pathway: 5-phospho-alpha-D-ribose 1-diphosphate from D-ribose 5-phosphate (route I)
Step 1 of 1: ribose-phosphate diphosphokinase (EC 2.7.6.1). Genes: prs (C7381_10432, A0A2U1E3N6)
  D-ribose 5-phosphate + ATP = 5-phospho-alpha-D-ribose 1-diphosphate + AMP + H(+) [RHEA:15609]
